Pathway: Ascorbate and aldarate metabolism - Actinomyces capricornis
KEGG pathway acap00053
Organism: Actinomyces capricornis (Prokaryotes > Bacteria > Actinomycetota > Actinomyces)
Derived from the reference map by orthology, which does not show that the pathway is active here.
Class: Metabolism > Carbohydrate metabolism

[Ascorbate degradation, ascorbate => D-xylulose-5P (module M00550, partly present)]
1) Ascorbate => L-Ascorbate 6-phosphate. Reaction R07671. No gene is listed for this step.
2) L-Ascorbate 6-phosphate => 3-Dehydro-L-gulonate 6-phosphate. Reaction R07677. No gene is listed for this step.
3) 3-Dehydro-L-gulonate 6-phosphate => L-Xylulose 5-phosphate. 3-Dehydro-L-gulonate 6-phosphate + H+ <=> L-Xylulose 5-phosphate + CO2 (R07125, EC 4.1.1.85). Catalysed by 3-dehydro-L-gulonate-6-phosphate decarboxylase: MANAM107_16050.
4) L-Xylulose 5-phosphate => L-Ribulose 5-phosphate. L-Ribulose 5-phosphate <=> L-Xylulose 5-phosphate (R03244, EC 5.1.3.22). Catalysed by L-ribulose-5-phosphate 3-epimerase: MANAM107_16060.
5) L-Ribulose 5-phosphate <=> D-Xylulose 5-phosphate (R05850, EC 5.1.3.4). Catalysed by L-ribulose-5-phosphate 4-epimerase: MANAM107_16090.

[Further reactions]
  UDP-glucose => UDP-glucuronate. UDP-glucose + H2O + 2 NAD+ <=> UDP-glucuronate + 2 NADH + 2 H+ (R00286, EC 1.1.1.22). Catalysed by UDPglucose 6-dehydrogenase: MANAM107_20830.

[Compounds on the reference map, across all species]
Pyruvate; 2-Oxoglutarate; UDP-glucose; Ascorbate; GDP-mannose; myo-Inositol; UDP-glucuronate; D-Glucuronate; D-Arabinose; D-Xylulose 5-phosphate; L-Arabinose; D-Galacturonate; 2,5-Dioxopentanoate; L-Arabinonate; D-Tagaturonate; UDP-D-galacturonate; 3-Dehydro-L-gulonate; D-Arabinono-1,4-lactone; 5-Dehydro-4-deoxy-D-glucarate; 2-Dehydro-3-deoxy-L-arabinonate; L-Gulonate; D-Glucarate; D-Arabinonate; D-Galactarate; L-Gulono-1,4-lactone; Monodehydroascorbate; L-Ribulose 5-phosphate; L-Arabinono-1,4-lactone; L-Galactono-1,4-lactone; 2-Hydroxy-3-oxopropanoate; Threonate; L-Galactose; GDP-L-galactose; D-Glucuronolactone; beta-D-Glucuronoside; 3-Dehydro-L-threonate; L-xylo-Hexulonolactone; L-Xylulose 5-phosphate; 2-Dehydro-3-deoxy-D-xylonate; 2-Dehydro-3-deoxy-D-glucarate; 1-Phospho-alpha-D-galacturonate; (4R,5S)-4,5,6-Trihydroxy-2,3-dioxohexanoate; D-Glucuronate 1-phosphate; L-Xylonate; L-Lyxonate; Dehydroascorbate; Dehydro-D-arabinono-1,4-lactone; 3-Dehydro-L-gulonate 6-phosphate; L-Gulose; L-Gulose 1-phosphate; GDP-L-gulose; beta-L-Galactose 1-phosphate; L-Galactonate; L-Ascorbate 6-phosphate; D-Galactaro-1,5-lactone; D-Galactaro-1,4-lactone; L-Galactono-1,5-lactone

[Related pathways]
  Citrate cycle (TCA cycle); Pentose and glucuronate interconversions; Fructose and mannose metabolism; Amino sugar and nucleotide sugar metabolism; Glyoxylate and dicarboxylate metabolism
